Dimethylallyl diphosphate biosynthesis in Aquila chrysaetos chrysaetos

Class: Isoprenoid biosynthesis. Proteins placed by automatic annotation (unreviewed entries).

Sub-pathway: dimethylallyl diphosphate from isopentenyl diphosphate
Step 1 of 1: isopentenyl-diphosphate Delta-isomerase (EC 5.3.3.2). Genes: IDI1 (A0A663DT43)
  isopentenyl diphosphate = dimethylallyl diphosphate [RHEA:23284]
